Mureine biosynthesis in Brevefilum fermentans

Genome GCF_900184705.1 (Chloroflexota); 11 of 11 orthologous groups present.

- MurA, UDP-N-acetylglucosamine enolpyruvyl transferase (COG0766; EC 2.5.1.7): CFX1CAM_RS06915 (WP_087862321.1, 427 aa)
- MurB, UDP-N-acetylmuramate dehydrogenase (COG0812; 1.3.1.98): CFX1CAM_RS08615 (WP_087862630.1, 306 aa)
- MurC, UDP-N-acetylmuramate-alanine ligase (COG0773; EC 6.3.2.8): CFX1CAM_RS08610 (WP_157891808.1, 467 aa)
- MurD, UDP-N-acetylmuramoylalanine-D-glutamate ligase (COG0771; EC 6.3.2.9): CFX1CAM_RS08590 (WP_087862626.1, 463 aa)
- MurE, UDP-N-acetylmuramyl tripeptide synthase (COG0769; EC 6.3.2.13): CFX1CAM_RS08550 (WP_087862619.1, 507 aa)
- MurF, UDP-N-acetylmuramyl pentapeptide synthase (COG0770; EC 6.3.2.10): CFX1CAM_RS08580 (WP_087862624.1, 479 aa)
- Rfe, UDP-N-acetylmuramyl pentapeptide phosphotransferase/UDP-N-acetylglucosamine-1-phosphate transferase (COG0472; EC 2.7.8.13): CFX1CAM_RS08585 (WP_087862625.1, 330 aa)
- MurG, UDP-N-acetylglucosamine:LPS N-acetylglucosamine transferase (COG0707; EC 2.4.1.227): CFX1CAM_RS08600 (WP_157891807.1, 354 aa)
- MurI, Glutamate racemase (COG0796; EC 5.1.1.3): CFX1CAM_RS11245 (WP_087863288.1, 280 aa)
- DdlA, D-alanine-D-alanine ligase (COG1181; EC 6.3.2.4): CFX1CAM_RS08620 (WP_087862631.1, 367 aa), CFX1CAM_RS11085 (WP_087863155.1, 354 aa)
- Alr, Alanine racemase (COG0787; EC 5.1.1.1): CFX1CAM_RS03785 (WP_087861732.1, 373 aa)
